MapMan bin: Enzyme classification > EC_6 ligases > EC_6.3 ligase forming carbon-nitrogen bond
Species: Triticum turgidum
Database: MapMan bin assignment (PLAZA 5.0)
Identifier: 50.6.3
Parent bin: Enzyme classification > EC_6 ligases

Genes assigned to this bin (3):
- TRITD4Bv1G145460
- TRITD6Av1G185050
- TRITD6Bv1G117820
